Aor_draft (panAsp-GEM): Ergosterol esters metabolism
Organism: Aspergillus oryzae
3 reactions and 1 gene.

reaction | equation | compartment | EC | gene rule | PMID
Diacylglycerol - sterol O-acyltransferase | diglycerides + ergosterol -> sterol ester + 1-monoglycerides | cytoplasm | 2.3.1.73 | - | -
Triglyceride lipase-cholesterol esterase | sterol ester + H2O -> 0.272 palmitate + 0.0051 hexadecenoate + 0.0304 stearate + 0.1534 oleic acid + 0.5573 linoleate + 0.0404 octadecatrienoic acid + ergosterol | cytoplasm | 3.1.1.13 | AO090020000490 | -
Triglyceride lipase-cholesterol esterase | sterol ester + H2O -> ergosterol + free fatty acids | cytoplasm | 3.1.1.13 | AO090020000490 | -